MapMan bin: RNA biosynthesis > RNA polymerase II-dependent transcription > transcription co-activation > SAGA complex > DUB histone deubiquitinating module > component UBP22
Species: Oryza sativa ssp. japonica
Database: MapMan bin assignment (PLAZA 5.0)
Identifier: 15.3.4.3.2.2
Parent bin: RNA biosynthesis > RNA polymerase II-dependent transcription > transcription co-activation > SAGA complex > DUB histone deubiquitinating module

Genes assigned to this bin (1):
- Os04g0647300
